sucrose biosynthesis I (from photosynthesis)

Organism: Brassica oleracea var. capitata
Source: Boleracea_capitataCyc enzyme list, placed on PMN pathways by enzyme name (computationally predicted pathway/genome database)

Identifier: SUCSYN-PWY
Synonyms: sucrose biosynthesis I (from Calvin cycle intermediates); sucrose biosynthesis I
Pathway class: Sucrose Biosynthesis
Sub-pathways: UDP-α-D-glucose biosynthesis I
Linked pathways: glycerone phosphate -> Calvin-Benson-Bassham cycle; 3-phospho-D-glycerate -> Calvin-Benson-Bassham cycle
Expected taxonomic range: Cyanobacteriota; Viridiplantae
Evidence in the reference record: experimental
References: PMID 21253566, 15012202

Summary (from the reference record of this pathway):
Triose phosphate, the product of photosynthetic carbon fixation, is transported from the chloroplast into the cytoplasm. In the cytoplasm, it is transformed to hexose phosphate by enzymes of the gluconeogenesis pathway. These hexoses are used in sucrose biosynthesis in the cytoplasm. Sucrose is thus the principal product of carbon fixation during photosynthesis. It is the form in which most fixed organic carbon is translocated from photosynthetic tissue to non-photosynthetic organs. Sucrose provides substrates for storage glycosides such as starch and fructans. Storage glycosides including sucrose are mobilized and utilized during seed germination and plant growth. The last step of sucrose biosynthesis involves the enzymatic reaction of either sucrose-6-phosphate phosphorylase, or sucrose synthase. The latter one was speculated not to be the case in vivo. Under most physiological conditions, sucrose synthase is usually assigned a role in sucrose cleavage rather than its synthesis.

Reaction steps:
1. 3-phospho-D-glycerate + ATP <=> 3-phospho-D-glyceroyl phosphate + ADP (EC 2.7.2.3; PHOSGLYPHOS-RXN)
   enzyme: phosphoglycerate kinase, encoded by Bol035489, Bol010267, Bol021503, Bol038544, Bol021504, Bol007345
2. H+ + 3-phospho-D-glyceroyl phosphate + NADH <=> D-glyceraldehyde 3-phosphate + phosphate + NAD+ (EC 1.2.1.12; GAPOXNPHOSPHN-RXN)
   enzyme: glyceraldehyde-3-phosphate dehydrogenase, encoded by Bol029171, Bol031393, Bol031435, Bol033485, Bol010398, Bol038208, Bol031102, Bol042826, Bol021505
3. glycerone phosphate + D-glyceraldehyde 3-phosphate <=> β-D-fructofuranose 1,6-bisphosphate (EC 4.1.2.13; F16ALDOLASE-RXN)
   enzyme: fructose-bisphosphate aldolase, encoded by Bol004435, Bol037714, Bol045872, Bol025079, Bol037713, Bol006726, Bol016047, Bol010037, Bol014852, Bol018526, Bol039645, Bol028791
4. β-D-fructofuranose 1,6-bisphosphate + H2O => β-D-fructofuranose 6-phosphate + phosphate (EC 3.1.3.11; F16BDEPHOS-RXN; location: periplasm (sensu Gram-negative Bacteria), cytosol)
   enzyme: fructose-1,6-bisphosphatase, encoded by Bol025168, Bol013510, Bol033422, Bol013508, Bol027764, Bol029588, Bol015860, Bol025666, Bol007246, Bol041247
5. β-D-fructofuranose 6-phosphate <=> α-D-glucose 6-phosphate (EC 5.3.1.9; PGLUCISOM-RXN)
   enzyme: glucose-6-phosphate isomerase, encoded by Bol042185
[UDP-α-D-glucose biosynthesis I]
6. D-glucopyranose 6-phosphate <=> α-D-glucopyranose 1-phosphate (EC 5.4.2.2; PHOSPHOGLUCMUT-RXN)
   enzyme: phosphoglucomutase, encoded by Bol029405, Bol036938, Bol021349, Bol028605, Bol016185
7. α-D-glucopyranose 1-phosphate + UTP + H+ <=> UDP-α-D-glucose + diphosphate (EC 2.7.7.64, 2.7.7.9; GLUC1PURIDYLTRANS-RXN)
   no enzyme is linked to this step in the database
8. UDP-α-D-glucose + β-D-fructofuranose 6-phosphate => sucrose 6F-phosphate + UDP + H+ (EC 2.4.1.14; SUCROSE-PHOSPHATE-SYNTHASE-RXN)
   enzyme: sucrose phosphate synthase, encoded by Bol035831, Bol040936, Bol031971, Bol036150, Bol020846, Bol022365
   follows step 4
9. sucrose 6F-phosphate + H2O => sucrose + phosphate (EC 3.1.3.24; SUCROSE-PHOSPHATASE-RXN)
   enzyme: sucrose phosphate phosphatase, encoded by Bol025187, Bol009133, Bol037770, Bol039778, Bol011800, Bol031600, Bol031596

Genes (56): Bol035489, Bol010267, Bol021503, Bol038544, Bol021504, Bol007345, Bol029171, Bol031393, Bol031435, Bol033485, Bol010398, Bol038208, Bol031102, Bol042826, Bol021505, Bol004435, Bol037714, Bol045872, Bol025079, Bol037713, Bol006726, Bol016047, Bol010037, Bol014852, Bol018526, Bol039645, Bol028791, Bol025168, Bol013510, Bol033422, Bol013508, Bol027764, Bol029588, Bol015860, Bol025666, Bol007246, Bol041247, Bol042185, Bol029405, Bol036938, Bol021349, Bol028605, Bol016185, Bol035831, Bol040936, Bol031971, Bol036150, Bol020846, Bol022365, Bol025187, Bol009133, Bol037770, Bol039778, Bol011800, Bol031600, Bol031596
